Valine, leucine, and isoleucine metabolism in Dyella jiangningensis SBZ 3 12
Subsystem of EMBL GEMs Dyella jiangningensis SBZ 3 12, a genome-scale metabolic model of Dyella jiangningensis SBZ 3 12. It holds 19 reactions and 15 genes.
The model file names no subsystems; reactions are grouped by the subsystem or pathway that their identifiers have in BiGG, VMH, KEGG or MetaCyc, so a group may be only a fragment of its pathway.

1. 3-hydroxyisobutyryl-CoA hydrolase, EC 3.1.2.4
   H2O + (S)-3-Hydroxyisobutyryl-CoA → CoA + H+ + 3-Hydroxy-2-methylpropanoate  (cytosol)

2. Acetolactate synthase, EC 2.2.1.6
   H+ + 2 Pyruvate → (S)-2-Acetolactate + CO2  (cytosol)
   Genes: (WP_038618453.1 and WP_038622938.1) or (WP_038622938.1 and WP_038622939.1)

3. Ketol-acid reductoisomerase (2,3-dihydroxy-3-methylbutanoate), EC 1.1.1.86
   (R)-2,3-Dihydroxy-3-methylbutanoate + NADP+ ⇌ (S)-2-Acetolactate + H+ + NADPH  (cytosol)
   Genes: WP_038622940.1

4. Acyl CoA dehydrogenase  isobutyryl CoA, EC 1.3.99.2
   O2 + 2 Isobutyryl-CoA → 2 H2O + 2 2-Methylprop-2-enoyl-CoA  (cytosol)
   Genes: WP_038616541.1

5. Dihydroxy-acid dehydratase (2,3-dihydroxy-3-methylbutanoate), EC 4.2.1.9
   (R)-2,3-Dihydroxy-3-methylbutanoate → 3-Methyl-2-oxobutanoate + H2O  (cytosol)
   Genes: WP_038617248.1 or WP_038622941.1

6. 2-isopropylmalate synthase, EC 2.3.3.13
   3-Methyl-2-oxobutanoate + Acetyl-CoA + H2O → 3-Carboxy-3-hydroxy-4-methylpentanoate + CoA + H+  (cytosol)
   Genes: WP_038622953.1

7. 2-isopropylmalate hydratase, EC 4.2.1.33
   2-Isopropylmaleate + H2O ⇌ 3-Carboxy-3-hydroxy-4-methylpentanoate  (cytosol)
   Genes: WP_038622947.1 and WP_038622949.1

8. Valine dehydrogenase, EC 1.4.1.23, 1.4.1.9
   H2O + NAD+ + L-Valine ⇌ 3-Methyl-2-oxobutanoate + H+ + NADH + Ammonium  (cytosol)
   Genes: WP_038620168.1

9. Valine transaminase, EC 2.6.1.6
   2-Oxoglutarate + L-Valine ⇌ 3-Methyl-2-oxobutanoate + L-Glutamate  (cytosol)
   Genes: WP_038622951.1

10. Isoleucine transaminase, EC 2.6.1.42
   2-Oxoglutarate + L-Isoleucine ⇌ (S)-3-Methyl-2-oxopentanoate + L-Glutamate  (cytosol)
   Genes: WP_038622951.1

11. Leucine transaminase (irreversible), EC 2.6.1.67
   4-Methyl-2-oxopentanoate + L-Glutamate → 2-Oxoglutarate + L-Leucine  (cytosol)
   Genes: WP_038622951.1

12. L leucine dehydrogenase, EC 1.4.1.9
   H2O + L-Leucine + NAD+ ⇌ 4-Methyl-2-oxopentanoate + H+ + NADH + Ammonium  (cytosol)
   Genes: WP_038620168.1

13. 3-isopropylmalate dehydrogenase, EC 1.1.1.85
   3-Carboxy-2-hydroxy-4-methylpentanoate + NAD+ → 3-Carboxy-4-methyl-2-oxopentanoate + H+ + NADH  (cytosol)
   Genes: WP_038622942.1

14. 2-Oxo-4-methyl-3-carboxypentanoate decarboxylation, EC 1.1.1.85
   3-Carboxy-4-methyl-2-oxopentanoate + H+ → 4-Methyl-2-oxopentanoate + CO2  (cytosol)
   Genes: WP_038622942.1 (can also be spontaneous)

15. 3-isopropylmalate dehydratase, EC 4.2.1.33
   3-Carboxy-2-hydroxy-4-methylpentanoate ⇌ 2-Isopropylmaleate + H2O  (cytosol)
   Genes: WP_038622947.1 and WP_038622949.1

16. L-threonine deaminase, EC 4.3.1.19
   L-Threonine → 2-Oxobutanoate + Ammonium  (cytosol)
   Genes: WP_038622910.1 or WP_038622937.1

17. 2-aceto-2-hydroxybutanoate synthase, EC 2.2.1.6
   2-Oxobutanoate + H+ + Pyruvate → (S)-2-Aceto-2-hydroxybutanoate + CO2  (cytosol)
   Genes: (WP_038618453.1 and WP_038622938.1) or (WP_038622938.1 and WP_038622939.1)

18. Ketol-acid reductoisomerase (2-Acetolactate), EC 1.1.1.86
   (S)-2-Aceto-2-hydroxybutanoate + H+ + NADPH ⇌ (R)-2,3-Dihydroxy-3-methylpentanoate + NADP+  (cytosol)
   Genes: WP_038622940.1

19. Dihydroxy-acid dehydratase (2,3-dihydroxy-3-methylpentanoate), EC 4.2.1.9
   (R)-2,3-Dihydroxy-3-methylpentanoate → (S)-3-Methyl-2-oxopentanoate + H2O  (cytosol)
   Genes: WP_038617248.1 or WP_038622941.1